Pathway: Fructose and mannose metabolism - Methanococcus vannielii
KEGG pathway mvn00051
Organism: Methanococcus vannielii (Prokaryotes > Archaea > Methanobacteriota > Methanococcus)
Projected from a reference pathway through KEGG orthologs, so not all of it need apply to this organism.
Class: Metabolism > Carbohydrate metabolism

## Reactions
* D-Mannose 6-phosphate <=> D-Mannose 1-phosphate (R01818, EC 5.4.2.8). Catalysed by phosphomannomutase: Mevan_0682.
* D-Fructose 1,6-bisphosphate => D-Fructose 6-phosphate. D-Fructose 1,6-bisphosphate + H2O <=> D-Fructose 6-phosphate + Orthophosphate (R00762, EC 3.1.3.11). Catalysed by fructose 1,6-bisphosphate aldolase/phosphatase: Mevan_1328.
* D-Fructose 1,6-bisphosphate <=> D-Glyceraldehyde 3-phosphate. D-Fructose 1,6-bisphosphate <=> Glycerone phosphate + D-Glyceraldehyde 3-phosphate (R01068, EC 4.1.2.13). Catalysed by fructose 1,6-bisphosphate aldolase/phosphatase: Mevan_1328; fructose-bisphosphate aldolase / 6-deoxy-5-ketofructose 1-phosphate synthase: Mevan_1304; fructose-bisphosphate aldolase / 2-amino-3,7-dideoxy-D-threo-hept-6-ulosonate synthase: Mevan_1506.
* D-Glyceraldehyde 3-phosphate <=> Glycerone phosphate (R01015, EC 5.3.1.1). Catalysed by triosephosphate isomerase (TIM): Mevan_1505.
* D-Fructose 1-phosphate <=> Glycerone phosphate + D-Glyceraldehyde (R02568, EC 4.1.2.13). Catalysed by fructose 1,6-bisphosphate aldolase/phosphatase: Mevan_1328; fructose-bisphosphate aldolase / 6-deoxy-5-ketofructose 1-phosphate synthase: Mevan_1304; fructose-bisphosphate aldolase / 2-amino-3,7-dideoxy-D-threo-hept-6-ulosonate synthase: Mevan_1506.
* L-Fuculose 1-phosphate => (S)-Lactaldehyde + Glycerone phosphate. L-Fuculose 1-phosphate <=> Glycerone phosphate + (S)-Lactaldehyde (R02262, EC 4.1.2.17). Catalysed by L-fuculose-phosphate aldolase: Mevan_0503.
